Protein lipoylation via endogenous pathway in Kingella potus

Class: Protein modification. Proteins placed by automatic annotation (unreviewed entries).

Sub-pathway: protein N(6)-(lipoyl)lysine from octanoyl-[acyl-carrier-protein]
Step 1 of 2: lipoyl(octanoyl) transferase (EC 2.3.1.181). Genes: lipB (NCTC13336_00162, A0A377QX38)
  octanoyl-[ACP] + L-lysyl-[protein] = N(6)-octanoyl-L-lysyl-[protein] + holo-[ACP] + H(+) [RHEA:17665]
Step 2 of 2: lipoyl synthase (EC 2.8.1.8). Genes: lipA (NCTC13336_00161, A0A377QXP0)
  [[Fe-S] cluster scaffold protein carrying a second [4Fe-4S](2+) cluster] + N(6)-octanoyl-L-lysyl-[protein] + 2 oxidized [2Fe-2S]-[ferredoxin] + 2 S-adenosyl-L-methionine + 4 H(+) = [[Fe-S] cluster scaffold protein] + N(6)-[(R)-dihydrolipoyl]-L-lysyl-[protein] + 4 Fe(3+) + 2 hydrogen sulfide + 2 5'-deoxyadenosine + 2 L-methionine + 2 reduced [2Fe-2S]-[ferredoxin] [RHEA:16585]
